# Protein biosynthesis > ribosome biogenesis > small ribosomal subunit (SSU) > SSU proteome > component RPS16

Organism: Oryza sativa Kitaake
Source: MapMan bin assignment (PLAZA 5.0)

Genes assigned to this bin (2):
- OsKitaake11g014800
- OsKitaake12g017800

Identifier: 17.1.3.1.18
Parent bin: Protein biosynthesis > ribosome biogenesis > small ribosomal subunit (SSU) > SSU proteome
